Pathway: ABC transporters - Herbaspirillum rubrisubalbicans
KEGG pathway hrb02010
Organism: Herbaspirillum rubrisubalbicans (Prokaryotes > Bacteria > Betaproteobacteria > Herbaspirillum)
Genes are placed on KEGG's reference pathway by orthology. The organism may not use every step.
Class: Environmental Information Processing > Membrane transport

Interactions and regulation (reference wiring, genes placed by orthology):
  Sulfate/Thiosulfate is linked to the complex of cysA + cysW + cysU (relation type not given).
  Orthophosphate is linked to the complex of pstB + pstA + pstC + pstS (relation type not given).
  Nitrate/Nitrite/Cyanate is linked to the complex of nasD + nasE + nasF (relation type not given).
  Orthophosphoric monoester is linked to Hrubri_3776 [phnD] (relation type not given).
  Capsular polysaccharide is linked to the complex of Hrubri_4142 [kpsM] + Hrubri_4143 [kpsT] + Hrubri_4141 [kpsE] (relation type not given).
  Lipopolysaccharide is linked to the complex of Hrubri_0457 [wzt] + Hrubri_0456 [wzm] (relation type not given).
  Alkanesulfonate is linked to the complex of tauB/ssuB + tauC/ssuC/Hrubri_0618 [ssuC] + tauA/ssuA/Hrubri_0619 [ssuA] (relation type not given).
  L-Glutamate/L-Aspartate is linked to the complex of gltL + gltJ + gltK + Hrubri_3818 [gltI] (relation type not given).
  Fe3+ is linked to the complex of potA/Hrubri_2110 [afuC] + thiP/Hrubri_2109 [afuB]/Hrubri_3328 [afuB] + afuA/Hrubri_1774 [afuA]/Hrubri_2108 [afuA] (relation type not given).
  Molybdate is linked to the complex of modC1/modC + modB1/modB + modA1/modA/Hrubri_1313 [modA] (relation type not given).
  L-Cystine is linked to the complex of Hrubri_2038 [tcyB] + Hrubri_2039 [tcyA] (relation type not given).
  Lipoprotein is linked to the complex of lolD + lolE (relation type not given).
  Lipopolysaccharide is linked to the complex of Hrubri_3919 [lptB] + Hrubri_3125 [lptG] + Hrubri_3126 [lptF] (relation type not given).
  Maltose/Maltodextrin is linked to Hrubri_0262 [malK] group (Hrubri_0262 [malK], Hrubri_0430 [malK], Hrubri_3356 [msmX], Hrubri_3414 [msmX]) (relation type not given).
  Betaine/Choline/L-Proline is linked to the complex of opuA + opuBB1/opuBB2 + opuBC (relation type not given).
  Galactose oligosaccharide/Cyclomaltodextrin/Maltodextrin is linked to Hrubri_0262 [malK] group (relation type not given).
  L-Valine/L-Leucine/L-Isoleucine is linked to the complex of livF group (livF, Hrubri_1163 [livF], Hrubri_2640 [livF], Hrubri_2956 [livF], Hrubri_3968 [livF], Hrubri_4381 [livF], Hrubri_4749 [livF]) + livG group (livG, livFGM, livGM, Hrubri_1162 [livG], Hrubri_3967 [livG], Hrubri_2644 [livG], Hrubri_2955 [livG], Hrubri_4750 [livG]) + livM group (livM, Hrubri_2642 [livM], Hrubri_2954 [livM], Hrubri_4383 [livM], Hrubri_4746 [livM]) + livH group (livH, Hrubri_1161 [livH], Hrubri_2643 [livH], Hrubri_2953 [livH], Hrubri_3966 [livH], Hrubri_4747 [livH]) + livK group (livK, livJ, Hrubri_0758 [livK], Hrubri_1160 [livK], Hrubri_1514 [livK], Hrubri_2641 [livK], Hrubri_2952 [livK], Hrubri_3052 [livK], Hrubri_3085 [livK], Hrubri_3451 [livK], Hrubri_3947 [livK], Hrubri_3959 [livK], Hrubri_3965 [livK], Hrubri_4055 [livK], Hrubri_4108 [livK], Hrubri_4379 [livK], Hrubri_4586 [livK], Hrubri_4748 [livK]) (relation type not given).
  Melibiose/Raffinose/Isomaltotriose is linked to Hrubri_3356 [msmX]/Hrubri_3414 [msmX] (relation type not given).
  Mannitol/D-Sorbitol is linked to the complex of Hrubri_0262 [malK] group + Hrubri_0428 [smoG] + Hrubri_0427 [smoF] + Hrubri_0426 [smoE] (relation type not given).
  D-Methionine is linked to the complex of Hrubri_0793 [metN]/Hrubri_1465 [metN]/Hrubri_2493 [metN] + Hrubri_0792 [metI]/Hrubri_1464 [metI]/Hrubri_2492 [metI] + nlpA group (nlpA, Hrubri_0791 [metQ], Hrubri_1463 [metQ], Hrubri_2494 [metQ]) (relation type not given).
  Urea is linked to the complex of urtE/Hrubri_2718 [urtE]/Hrubri_4584 [urtE] + urtD/Hrubri_2719 [urtD] + urtC/Hrubri_2720 [urtC]/Hrubri_4583 [urtC] + urtB/Hrubri_2721 [urtB]/Hrubri_4582 [urtB] + urtA/Hrubri_2722 [urtA]/Hrubri_4581 [urtA] (relation type not given).
  Sucrose/Maltose/alpha,alpha-Trehalose is linked to Hrubri_3356 [msmX]/Hrubri_3414 [msmX] (relation type not given).
  alpha,alpha-Trehalose/Maltose is linked to Hrubri_0262 [malK]/Hrubri_0430 [malK] (relation type not given).
  Glutathione is linked to the complex of Hrubri_1713 [gsiA] + dppC + dppB + ddpA (relation type not given).
  Cellobiose is linked to Hrubri_3356 [msmX]/Hrubri_3414 [msmX] (relation type not given).
  alpha-1,5-L-Arabinobiose/alpha-1,5-L-Arabinotriose/alpha-1,5-L-Arabinotetraose is linked to Hrubri_3356 [msmX]/Hrubri_3414 [msmX] (relation type not given).
  Chitobiose is linked to Hrubri_3356 [msmX]/Hrubri_3414 [msmX] (relation type not given).
  Phospholipid is linked to the complex of Hrubri_2916 [mlaF]/Hrubri_4038 [mlaF] + Hrubri_2915 [mlaE]/Hrubri_4037 [mlaE] + Hrubri_4034 [mlaC] + Hrubri_2917 [mlaD]/Hrubri_4036 [mlaD] + Hrubri_4033 [mlaB] (relation type not given).
  D-Glucose/D-Mannose is linked to the complex of Hrubri_3356 [msmX]/Hrubri_3414 [msmX] + Hrubri_4505 [gtsA] (relation type not given).
  Adenosine/Inosine/Uridine is linked to the complex of Hrubri_1233 [bmpA]/Hrubri_2408 [bmpA]/Hrubri_4193 [bmpA] + Hrubri_1231 [nupC]/Hrubri_2405 [nupC]/Hrubri_4192 [nupC] + Hrubri_1229 [nupA]/Hrubri_2407 [nupA]/Hrubri_4190 [nupA] + Hrubri_1232 [nupB]/Hrubri_2406 [nupB]/Hrubri_4191 [nupB] (relation type not given).
  D-Xylose is linked to the complex of xylG + xylH + xylF (relation type not given).
  AI-2/D-Ribose/D-Xylose is linked to the complex of Hrubri_0696 [rbsA] group (Hrubri_0696 [rbsA], Hrubri_0848 [rbsA], Hrubri_0862 [rbsA], Hrubri_2524 [rbsA]) + rbsC group (rbsC, Hrubri_0697 [rbsC], Hrubri_0849 [rbsC], Hrubri_2523 [rbsC]) + Hrubri_0695 [rbsB] group (Hrubri_0695 [rbsB], Hrubri_0850 [rbsB], Hrubri_0861 [rbsB], Hrubri_2525 [rbsB]) (relation type not given).
  D-Galactofuranose is linked to the complex of Hrubri_0831 [ytfQ] + Hrubri_0832 [ytfR] + Hrubri_0833 [ytfT]/Hrubri_0834 [ytfT] (relation type not given).
  Xylitol is linked to the complex of Hrubri_0903 [xltA] + Hrubri_0902 [xltB] + Hrubri_0901 [xltC] (relation type not given).
  sn-Glycerol 3-phosphate is linked to the complex of upgC/Hrubri_3102 [ugpC] + ugpE/Hrubri_3105 [ugpE] + ugpA/Hrubri_3104 [ugpA] + ugpB/Hrubri_3103 [ugpB] (relation type not given).
  Glycerol is linked to the complex of Hrubri_0765 [glpS] + Hrubri_0768 [glpQ] + Hrubri_0767 [glpP] + Hrubri_0770 [glpV] + Hrubri_0766 [glpT] (relation type not given).

Genes:
  sbp (Hrubri_1532): ABC-type sulfate transport system, periplasmic component protein [K23163]
  cysU (Hrubri_1541): ABC-type sulfate transport system, permease component protein [K02046]
  cysW (Hrubri_1542): ABC-type sulfate transport system, permease component protein [K02047]
  cysA (Hrubri_1543): ABC-type sulfate/molybdate transport system, ATPase component protein [K02045; EC 7.3.2.3]
  nasF (Hrubri_1014): ABC-type nitrate transporter, periplasmic component protein [K15576]
  nasE (Hrubri_1015): ABC-type nitrate transporter, permease component protein [K15577]
  nasD (Hrubri_1016): ABC-type nitrate transporter, ATPase component protein [K15578; EC 7.3.2.4]
  tauA (Hrubri_0071): ABC transporter periplasmic binding protein [K15553]
  tauA (Hrubri_0072): ABC transporter periplasmic binding protein [K15553]
  Hrubri_0619: ABC-type nitrate/sulfonate/bicarbonate transport system, periplasmic component protein [K15553]
  ssuA (Hrubri_1484): ABC-type alkanesulfonates transport system, periplasmic component protein [K15553]
  ssuA (Hrubri_1534): ABC-type alkanesulfonates transport system, periplasmic component protein [K15553]
  tauA (Hrubri_2597): ABC-type nitrate/sulfonate/bicarbonate transport system, periplasmic component protein [K15553]
  tauA (Hrubri_3406): ABC-type nitrate/sulfonate/bicarbonate transport systems, periplasmic component protein [K15553]
  tauA (Hrubri_3407): ABC-type nitrate/sulfonate/bicarbonate transport system, periplasmic component protein [K15553]
  tauA (Hrubri_3644): Nitrate/sulfonate/bicarbonate ABC transporter periplasmic protein [K15553]
  tauC (Hrubri_0069): ABC transporter permease protein [K15554]
  Hrubri_0618: ABC-type nitrate/sulfonate/bicarbonate transport system, permease component protein [K15554]
  ssuC (Hrubri_1536): ABC-type alkanesulfonates transport system, permease component protein [K15554]
  tauC (Hrubri_2598): ABC-type nitrate/sulfonate/bicarbonate transport system, permease component protein [K15554]
  tauC (Hrubri_3404): ABC-type nitrate/sulfonate/bicarbonate transport system, permease component protein [K15554]
  tauC (Hrubri_3642): Nitrate/sulfonate/bicarbonate ABC transporter permease [K15554]
  tauB (Hrubri_0070): ABC transporter ATP-binding protein [K15555; EC 7.6.2.14]
  ssuB (Hrubri_1537): ABC-type alkanesulfonates transport system, ATPase component protein [K15555; EC 7.6.2.14]
  tauB (Hrubri_2599): ABC-type nitrate/sulfonate/bicarbonate transport system, ATPase component protein [K15555; EC 7.6.2.14]
  tauB (Hrubri_3405): ABC-type nitrate/sulfonate/bicarbonate transport system, ATPase component [K15555; EC 7.6.2.14]
  tauB (Hrubri_3643): Nitrate/sulfonate/bicarbonate ABC transporter ATPase [K15555; EC 7.6.2.14]
  Hrubri_1313: solute binding periplasmic protein [K02020]
  modA1 (Hrubri_1999): ABC-type molybdate transport system, periplasmic component protein [K02020]
  modA (Hrubri_2367): molybdate ABC transporter periplasmic protein [K02020]
  modB1 (Hrubri_1998): ABC-type molybdate transport system, permease component protein [K02018]
  modB (Hrubri_2366): molybdate ABC transporter permease [K02018]
  modC1 (Hrubri_1997): ABC-type sulfate/molybdate transport systems, ATPase component protein [K02017; EC 7.3.2.5]
  modC (Hrubri_2365): molybdate ABC transporter ATPase [K02017; EC 7.3.2.5]
  Hrubri_1774: ABC-type Fe3+ transport system, periplasmic component protein [K02012]
  Hrubri_2108: Ferric iron ABC transporter, iron-binding protein [K02012]
  afuA (Hrubri_4490): ABC-type Fe3+ transport system, periplasmic protein [K02012]
  Hrubri_2109: ABC-type Fe3+ transport system, permease component protein [K02011]
  Hrubri_3328: ABC-type Fe3+ transport system, permease component [K02011]
  thiP (Hrubri_4489): ABC-type Fe3+ transport system, permease component protein [K02011]
  Hrubri_2110: ABC-type transport system, ATPase component protein [K02010; EC 7.2.2.7]
  potA (Hrubri_3329): ABC-type spermidine/putrescine transport system, ATPase component [K02010; EC 7.2.2.7]
  potA (Hrubri_4488): ABC-type spermidine/putrescine transport systems, ATPase component protein [K02010; EC 7.2.2.7]
  opuBC (Hrubri_1583): ABC-type proline/glycine betaine transport system, periplasmic binding component protein [K05845]
  opuBB1 (Hrubri_1582): ABC-type proline/glycine betaine transport system, permease component protein [K05846]
  opuBB2 (Hrubri_1584): ABC-type proline/glycine betaine transport systems, permease component protein [K05846]
  opuA (Hrubri_1585): ABC-type proline/glycine betaine transport system, ATPase component protein [K05847; EC 7.6.2.9]
  Hrubri_0262: ABC-type maltose/maltodextrin transport system, ATPase component protein [K10111; EC 7.5.2.-]
  Hrubri_0430: sugar transport system, ATPase component [K10111; EC 7.5.2.-]
  Hrubri_3356: ABC-type sugar transport systems, ATPase component [K10112; EC 7.5.2.-]
  Hrubri_3414: ABC-type sugar transport system, ATPase component protein [K10112; EC 7.5.2.-]
  Hrubri_0426: sugar transport system, periplasmic component [K10227]
  Hrubri_0427: sugar transport system, permease component [K10228]
  Hrubri_0428: sugar transport system, permease component [K10229]
  Hrubri_0835: ABC-type sugar transport system, periplasmic component protein [K10546]
  Hrubri_0837: ABC-type sugar transport system, permease protein [K10547]
  Hrubri_0836: ABC-type sugar transport system, ATPase component protein [K10548; EC 7.5.2.-]
  Hrubri_4034: ABC-type transport system involved in resistance to organic solvents, auxiliary component [K07323]
  Hrubri_2917: ABC-type transport system involved in resistance to organic solvents, periplasmic component protein [K02067]
  Hrubri_4036: ABC-type transport system involved in resistance to organic solvents, periplasmic component protein [K02067]
  Hrubri_2915: ABC-type transport system involved in resistance to organic solvents, permease component protein [K02066]
  Hrubri_4037: ABC-type transport system involved in resistance to organic solvents, permease component protein [K02066]
  Hrubri_4033: hypothetical protein [K07122]
  Hrubri_2916: ABC-type transport system involved in resistance to organic solvents, ATPase component protein [K02065]
  Hrubri_4038: ABC-type transport system involved in resistance to organic solvents, ATPase component protein [K02065]
  Hrubri_1233: ABC-type transport system, periplasmic component/surface lipoprotein [K07335]
  Hrubri_2408: ABC transporter periplasmic/surface lipoprotein [K07335]
  Hrubri_4193: ABC-type transport system, periplasmic component/surface lipoprotein [K07335]
  Hrubri_1232: ABC transporter permease [K23535]
  Hrubri_2406: transmembrane ABC transporter protein [K23535]
  Hrubri_4191: ABC-type transport system, permease component protein [K23535]
  Hrubri_1231: ABC-type monosaccharides transport system, permease component protein [K23536]
  Hrubri_2405: ABC superfamily ATP binding cassette transporter, membrane protein [K23536]
  Hrubri_4192: ABC-type transport system, permease component protein [K23536]
  Hrubri_1229: ABC-type monosaccharides transport system, ATPase component [K23537]
  Hrubri_2407: sugar ABC transporter ATPase [K23537]
  Hrubri_4190: ABC-type transport system, ATPase component protein [K23537]
  Hrubri_4505: ABC-type sugar transport system, periplasmic component protein [K17315]
  Hrubri_0695: ABC-type sugar transport system, periplasmic component protein [K10439]
  Hrubri_0850: ABC-type sugar transport system, periplasmic component protein [K10439]
  Hrubri_0861: ABC-type sugar transport system, periplasmic component protein [K10439]
  Hrubri_2525: sugar ABC transporter periplasmic protein [K10439]
  Hrubri_0697: ABC-type sugar transport system, permease component protein [K10440]
  Hrubri_0849: ABC-type sugar transport system, permease component protein [K10440]
  rbsC (Hrubri_0863): ABC-type ribose/xylose/arabinose/galactoside transport system, permease component protein [K10440]
  Hrubri_2523: sugar ABC transporter permease protein [K10440]
  Hrubri_0696: ABC-type sugar transport system, ATPase component protein [K10441; EC 7.5.2.7]
  Hrubri_0848: ABC-type sugar transport system, ATPase component protein [K10441; EC 7.5.2.7]
  Hrubri_0862: ABC-type sugar transport system, ATPase component protein [K10441; EC 7.5.2.7]
  Hrubri_2524: sugar ABC transporter ATPase [K10441; EC 7.5.2.7]
  Hrubri_2520: ABC-type sugar transport system, auxiliary component protein, RbsD / FucU transport protein family [K06726; EC 5.4.99.62]
  Hrubri_0831: ABC-type sugar transport system, periplasmic component protein [K23508]
  Hrubri_0833: ABC-type sugar transport system, permease component protein [K23509]
  Hrubri_0834: ABC-type sugar transport system, permease component protein [K23509]
  Hrubri_0832: ABC-type sugar transport system, ATPase component protein [K10820; EC 7.5.2.9]
  xylF (Hrubri_4445): ABC-type D-xylose transport system, periplasmic component protein [K10543]
  xylH (Hrubri_4447): ABC-type D-xylose transport system, permease component protein [K10544]
  xylG (Hrubri_4446): ABC-type D-xylose transport system, ATPase component protein [K10545; EC 7.5.2.10]
  Hrubri_0901: ABC transporter periplasmic sugar-binding protein [K17205]
  Hrubri_0902: sugar ABC transporter, permease protein [K17206]
  Hrubri_0903: sugar ABC transporter ATPase protein [K17207]
  Hrubri_0770: ABC-type sugar transport system, periplasmic component protein [K17321]
  Hrubri_0767: ABC-type sugar transport system, permease component protein [K17322]
  Hrubri_0768: ABC-type sugar transport system, permease component protein [K17323]
  Hrubri_0765: ABC-type sugar transport system, ATPase component protein [K17324]
  Hrubri_0766: ABC-type sugar transport system, ATPase component protein [K17325]
  ugpB (Hrubri_2695): ABC-type glycerol-3-phosphate transport system, periplasmic component protein [K05813]
  Hrubri_3103: ABC-type sugar transport system, periplasmic component protein [K05813]
  ugpB (Hrubri_3765): glycerol-3-phosphate ABC transporter periplasmic protein [K05813]
  ugpA (Hrubri_2696): ABC-type glycerol-3-phosphate transport system, permease component protein [K05814]
  Hrubri_3104: ABC-type sugar transport systems, permease component protein [K05814]
  ugpA (Hrubri_3764): sn-glycerol-3-phosphate ABC transporter permease [K05814]
  ugpE (Hrubri_2697): ABC-type glycerol-3-phosphate transport system, permease component protein [K05815]
  Hrubri_3105: ABC-type sugar transport system, permease component protein [K05815]
  ugpE (Hrubri_3763): sn-glycerol-3-phosphate ABC transporter permease [K05815]
  Hrubri_3102: ABC-type sugar transport systems, ATPase component protein [K05816; EC 7.6.2.10]
  upgC (Hrubri_3762): sn-glycerol-3-phosphate ABC transporter ATPase [K05816; EC 7.6.2.10]
  pstS (Hrubri_1071): ABC-type phosphate transport system, periplasmic component protein [K02040]
  pstC (Hrubri_1072): ABC-type phosphate transport system, permease component protein [K02037]
  pstA (Hrubri_1073): ABC-type phosphate transport system, permease component protein [K02038]
  pstB (Hrubri_1074): ABC-type phosphate transport system, ATPase component protein [K02036; EC 7.3.2.1]
  Hrubri_3776: phosphate/phosphonate ABC transporter periplasmic protein [K02044]
  Hrubri_3818: ABC-type glutamate/aspartate transport system, periplasmic component protein [K10001]
  gltK (Hrubri_3816): ABC-type glutamate/aspartate transport system, permease component protein [K10002]
  gltJ (Hrubri_3817): ABC-type glutamate/aspartate transport system, permease component protein [K10003]
  gltL (Hrubri_3815): ABC-type glutamate/aspartate transport system, ATPase component protein [K10004; EC 7.4.2.1]
  Hrubri_2039: ABC-type amino acid transport/signal transduction system, periplasmic component/domain protein [K02424]
  Hrubri_2038: ABC-type amino acid transport system, permease component protein [K10009]
  livK (Hrubri_0162): ABC-type branched-chain amino acid transport system, periplasmic component [K01999]
  livK (Hrubri_0189): ABC-type branched-chain amino acid transport system, periplasmic component protein [K01999]
  Hrubri_0758: hypothetical protein [K01999]
  livK (Hrubri_0801): ABC-type branched-chain amino acid transport system, periplasmic component protein [K01999]
  Hrubri_1160: ABC-type amino acid transport system, periplasmic component protein [K01999]
  livK (Hrubri_1508): ABC-type branched-chain amino acid transport system, periplasmic component protein [K01999]
  Hrubri_1514: ABC-type branched-chain amino acid transport systems periplasmic component, protein [K01999]
  livK (Hrubri_1547): ABC-type branched-chain amino acid transport system, periplasmic component protein [K01999]
  livK (Hrubri_1657): ABC-type branched-chain amino acid transport system, periplasmic component protein [K01999]
  livJ (Hrubri_2187): ABC-type branched-chain amino acid transport system, periplasmic component protein [K01999]
  Hrubri_2641: ABC-type amino acid transport system, periplasmic component protein [K01999]
  Hrubri_2952: ABC-type amino acid transport system, periplasmic component protein [K01999]
  Hrubri_3052: ABC-type branched-chain amino acid transport system, periplasmic component protein [K01999]
  Hrubri_3085: ABC-type branched-chain amino acid transport system,periplasmic component protein [K01999]
  Hrubri_3451: ABC-type branched-chain amino acid transport systems, periplasmic component, ATP binding cassette [K01999]
  livK (Hrubri_3485): Branched-chain amino acid ABC transporter periplasmic protein [K01999]
  livK (Hrubri_3902): ABC-type branched-chain amino acid transport system, periplasmic component protein [K01999]
  livK (Hrubri_3942): ABC-type branched-chain amino acid transport system, periplasmic component protein [K01999]
  Hrubri_3947: ABC-type branched-chain amino acid transport system, periplasmic component protein [K01999]
  Hrubri_3959: ABC-type branched-chain amino acid transport system, periplasmic component protein [K01999]
  Hrubri_3965: ABC-type branched-chain amino acid transport system, periplasmic component protein [K01999]
  Hrubri_4055: ABC-type branched-chain amino acid transport system, periplasmic component protein [K01999]
  Hrubri_4108: ABC-type branched-chain amino acid transporter, periplasmic protein [K01999]
  Hrubri_4379: ABC transporter substrate-binding protein [K01999]
  Hrubri_4586: ABC-type branched-chain amino acid transport system, periplasmic component protein [K01999]
  livK (Hrubri_4599): ABC-type branched-chain amino acid transport system, periplasmic component protein [K01999]
  Hrubri_4748: ABC-type amino acid transport system, periplasmic component protein [K01999]
  livH (Hrubri_0192): ABC-type branched-chain amino acid transport system, permease component [K01997]
  livH (Hrubri_0756): ABC-type branched-chain amino acid transport system, permease component protein [K01997]
  livH (Hrubri_0994): ABC-type branched-chain amino acid transport system, permease component protein [K01997]
  Hrubri_1161: ABC-type amino acid transport system, permease component protein [K01997]
  livH (Hrubri_1548): ABC-type branched-chain aminoacid transport system, permease component protein [K01997]
  livH (Hrubri_1658): ABC-type branched-chain amino acid transport system, permease component protein [K01997]
  livH (Hrubri_2126): ABC-type branched-chain amino acid transport system, permease component protein [K01997]
  livH (Hrubri_2188): ABC-type branched-chain amino acid transport system, permease component protein [K01997]
  Hrubri_2643: ABC-type amino acid transport system, permease component protein [K01997]
  Hrubri_2953: ABC-type amino acid transport system, permease component protein [K01997]
  livH (Hrubri_3452): Branched-chain amino acid ABC transporter permease [K01997]
  livH (Hrubri_3953): ABC-type branched-chain amino acid transport system, permease component protein [K01997]
  Hrubri_3966: ABC-type branched-chain amino acid transport system, permease component protein [K01997]
  livH (Hrubri_4053): ABC-type branched-chain amino acid transport system, permease component protein [K01997]
  livH (Hrubri_4382): branched-chain amino acid ABC transporter permease [K01997]
  livH (Hrubri_4600): ABC-type branched-chain amino acid transport system, permease component protein [K01997]
  Hrubri_4747: ABC-type branched-chain amino acid transport system, permease component protein [K01997]
  livM (Hrubri_0193): ABC-type branched-chain amino acid transport system, permease component [K01998]
  livM (Hrubri_0757): ABC-type branched-chain amino acid transport system, permease component protein [K01998]
  livM (Hrubri_0995): ABC-type branched-chain amino acid transport system, permease component protein [K01998]
  Hrubri_1162: ABC-type amino acid transport system, composite ATP-binding/permease components protein [K01995]
  livM (Hrubri_1549): ABC-type branched-chain amino acid transport system, permease component protein [K01998]
  livG (Hrubri_1659): ABC-type branched-chain amino acid transport system, ATPase component protein [K01995]
  livM (Hrubri_2127): ABC-type branched-chain amino acid transport system, permease component protein [K01998]
  Hrubri_2642: ABC-type amino acid transport system, permease component protein [K01998]
  Hrubri_2954: ABC-type amino acid transport system, permease component protein [K01998]
  livFGM (Hrubri_3453): ABC transporter system, composite ATP-binding/permease components protein [K01995]
  livM (Hrubri_3952): ABC-type branched-chain amino acid transport system, permease component protein [K01998]
  Hrubri_3967: ABC-type branched-chain amino acid transport system, permease component protein [K01995]
  livGM (Hrubri_4052): ABC-type branched-chain amino acid transport system, composite ATP-binding/permease components protein [K01995]
  Hrubri_4383: ABC-type branched-chain amino acid transport system, permease component [K01998]
  livM (Hrubri_4601): ABC-type branched-chain amino acid transport system, permease component protein [K01998]
  Hrubri_4746: ABC-type amino acid transport system, permease component protein [K01998]
  livG (Hrubri_0194): ABC-type branched-chain amino acid transport system, ATPase component [K01995]
  livG (Hrubri_0755): ABC-type branched-chain amino acid transport system, ATPase component protein [K01995]
  livG (Hrubri_0996): ABC-type branched-chain amino acid transport system, ATPase component protein [K01995]
  livG (Hrubri_1550): ABC-type branched-chain amino acid transport system, ATPase component protein [K01995]
  livG (Hrubri_2128): ABC-type branched-chain amino acid transport system, ATPase component protein [K01995]
  livG (Hrubri_2189): ABC-type branched-chain amino acid transport system, ATPase component protein [K01995]
  Hrubri_2644: ABC-type amino acid transport system protein, ATPase component protein [K01995]
  Hrubri_2955: ABC-type amino acid transport system, ATPase component protein [K01995]
  livG (Hrubri_3951): ABC-type branched-chain amino acid transport system, ATPase component protein [K01995]
  livG (Hrubri_4380): branched-chain amino acid ABC transporter ATPase [K01995]
  livG (Hrubri_4602): ABC-type branched-chain amino acid transport system, ATPase component protein [K01995]
  Hrubri_4750: ABC-type amino acid transport system, ATPase component protein [K01995]
  livF (Hrubri_0195): ABC-type branched-chain amino acid transport system, ATPase component [K01996]
  livF (Hrubri_0760): ABC-type branched-chain amino acid transport system, ATPase component protein [K01996]
  livF (Hrubri_0997): ABC-type branched-chain amino acid transport system, ATPase component protein [K01996]
  Hrubri_1163: ABC-type amino acid transport system, ATPase component protein [K01996]
  livF (Hrubri_1551): ABC-type branched-chain amino acid transport system, ATPase component protein [K01996]
  livF (Hrubri_1660): ABC-type branched-chain amino acid transport system, ATPase component protein [K01996]
  livF (Hrubri_2129): ABC-type branched-chain amino acid transport system, ATPase component protein [K01996]
  livF (Hrubri_2190): ABC-type branched-chain amino acid transport system, ATPase component protein [K01996]
  Hrubri_2640: ABC-type amino acid transport system, ATPase component protein [K01996]
  Hrubri_2956: ABC-type amino acid transport system, ATPase component protein [K01996]
  livF (Hrubri_3950): ABC-type branched-chain amino acid transport system, ATPase component protein [K01996]
  Hrubri_3968: ABC-type branched-chain amino acid transport system, ATPase component protein [K01996]
  livF (Hrubri_4051): ABC-type branched-chain amino acid transport system, ATPase component protein [K01996]
  Hrubri_4381: branched-chain amino acid ABC transporter ATPase [K01996]
  livF (Hrubri_4603): ABC-type branched-chain amino acid transport system, ATPase component protein [K01996]
  Hrubri_4749: ABC-type amino acid transport system, ATPase component protein [K01996]
  Hrubri_0791: ABC-type metal ion transport system, periplasmic component/surface antigen protein [K02073]
  Hrubri_1463: ABC-type metal ion transport system protein [K02073]
  nlpA (Hrubri_1666): ABC-type metal ion transport system, periplasmic component/surface antigen protein [K02073]
  Hrubri_2494: ABC-type metal ion transport system, periplasmic component/surface antigen protein [K02073]
  Hrubri_0792: ABC-type metal ion transport system, permease component protein [K02072]
  Hrubri_1464: ABC-type metal ion transport system, permease component protein [K02072]
  Hrubri_2492: metal ion ABC transporter permease [K02072]
  Hrubri_0793: ABC-type metal ion transport system, ATPase component protein [K02071]
  Hrubri_1465: ABC-type metal ion transport system, ATPase component protein [K02071]
  Hrubri_2493: metal ion ABC transporter ATPase protein [K02071]
  Hrubri_2722: ABC-type branched-chain amino acid transport system, periplasmic component protein [K11959]
  Hrubri_4581: ABC-type branched-chain amino acid transport system, periplasmic component protein [K11959]
  urtA (Hrubri_4673): ABC-type urea transport system, periplasmic component protein [K11959]
  Hrubri_2721: ABC-type branched-chain amino acid transport system, permease component protein [K11960]
  Hrubri_4582: ABC-type branched-chain amino acid transport system, permease component protein [K11960]
  urtB (Hrubri_4674): ABC-type urea transport system, permease component protein [K11960]
  Hrubri_2720: ABC-type branched-chain amino acid transport system, permease component protein [K11961]
  Hrubri_4583: branched-chain amino acid ABC transporter ATP-binding protein/permease [K11961]
  urtC (Hrubri_4675): ABC-type urea transport system, permease component protein [K11961]
  Hrubri_2719: ABC-type branched-chain amino acid transport system, ATPase component protein [K11962]
  urtD (Hrubri_4676): ABC-type urea transport system, ATPase component protein [K11962]
  Hrubri_2718: ABC-type branched-chain amino acid transport system, ATPase component protein [K11963]
  Hrubri_4584: ABC-type branched-chain amino acid transport system ATP-binding protein [K11963]
  urtE (Hrubri_4677): ABC-type urea transport system, ATPase component protein [K11963]
  ddpA (Hrubri_1714): ABC-type dipeptide transport system, periplasmic protein [K13889]
  dppB (Hrubri_1715): ABC-type dipeptide/oligopeptide/nickel transport system, permease component protein [K13890]
  dppC (Hrubri_1716): ABC-type dipeptide/oligopeptide/nickel transport system, permease component protein [K13891]
  Hrubri_1713: oligopeptide/dipeptide ABC transporter ATPase protein [K13892]
  Hrubri_3432: Oligopeptide ABC transporter periplasmic protein [K13893]
  Hrubri_3431: ABC transporter permease [K13894]
  Hrubri_3430: ABC transporter permease [K13895]
  Hrubri_3429: ABC transporter ATPase [K13896]
  Hrubri_4141: polysaccharide export inner-membrane protein [K10107]
  Hrubri_4142: ABC-2 type transporter protein [K09688]
  Hrubri_4143: Polysaccharide ABC transporter, ATP-binding protein KpsT [K09689; EC 7.6.2.12]
  Hrubri_0456: ABC transporter related (permease component) protein [K09690]
  Hrubri_0457: ABC transporter related (ATPase component) protein [K09691; EC 7.5.2.14]
  lolE (Hrubri_2829): ABC-type lipoprotein release transport system, permease component protein [K09808]
  lolD (Hrubri_2828): ABC-type lipoprotein release transport system, ATPase component protein [K09810; EC 7.6.2.-]
  Hrubri_3126: permease transmembrane protein [K07091]
  Hrubri_3125: permease transmembrane protein [K11720]
  Hrubri_3919: ABC-type transport system, ATPase component protein [K06861; EC 7.5.2.5]
  ftsX (Hrubri_4080): cell division (FtsX) protein [K09811]
  ftsE (Hrubri_4079): ATPase involved in cell division protein [K09812]
  Hrubri_2229: ABC-type transport system involved in Fe-S cluster assembly, permease and ATPase component, protein [K14698; EC 7.-.-.-]
  Hrubri_2228: ABC-type transport system involved in Fe-S cluster assembly, permease and ATPase component, protein [K14699; EC 7.-.-.-]
  Hrubri_3533: Multidrug ABC transporter ATPase/permease [K11085; EC 7.5.2.6]
  cyaB (Hrubri_2899): ABC-type bacteriocin/lantibiotic (cyclolysin-type) secretion transporter protein [K11004]
  cyaB (Hrubri_2903): ABC-type bacteriocin/lantibiotic (cyclolysin-type) secretion transporter protein [K11004]
  cyaB (Hrubri_3475): Bacteriocin/lantibiotic (cyclolysin-type) secretion ABC transporter protein [K11004]
  Hrubri_3821: Fe-S cluster assembly ABC transporter permease/ATPase protein [K24821]
  Hrubri_4736: ABC-type multidrug transport system, ATPase/permease components hybrid protein [K18893]
  Hrubri_1679: ABC-type bacteriocin/lantibiotic ATPase/permease fusion exporter protein [K12541]
  sunT (Hrubri_3062): ABC-type bacteriocin/lantibiotic exporter, containing an N-terminal double-glycine peptidase domain protein [K12541]
  Hrubri_2266: ABC-type antimicrobial peptide transport system, ATPase component protein [K05685; EC 7.6.2.-]
  pvdE (Hrubri_2262): ABC-type siderophore (cyclic peptide) export system protein [K06160]
  Hrubri_2284: ABC-type uncharacterized transport system, permease and ATPase component, protein [K02471]
  Hrubri_4734: ABC-type uncharacterized transport system, permease and ATPase components protein [K02471]
